Trehalose degradation in Pantoea rodasii

Class: Glycan degradation. Proteins placed by automatic annotation (unreviewed entries).

Sub-pathway: D-glucose from alpha,alpha-trehalose
Step 1 of 1: alpha,alpha-trehalase (EC 3.2.1.28). Genes: treF (PRCB_20690, A0A2M9W802)
  alpha,alpha-trehalose + H2O = alpha-D-glucose + beta-D-glucose [RHEA:32675]
